Tricarboxylic acid cycle in Drosophila mojavensis

Class: Carbohydrate metabolism. Proteins placed by automatic annotation (unreviewed entries).

Sub-pathway: isocitrate from oxaloacetate
Step 1 of 2: citrate synthase (unknown stereospecificity) (EC 2.3.3.16); citrate (Si)-synthase (EC 2.3.3.1). Genes: Dmoj\GI15188 (Dmoj_GI15188, B4L2G7)
  oxaloacetate + acetyl-CoA + H2O = citrate + CoA + H(+) [RHEA:16845]
Step 2 of 2: aconitate hydratase (EC 4.2.1.3). Genes: Dmoj\GI10118 (Dmoj_GI10118, B4KAJ1), Dmoj\GI21890 (Dmoj_GI21890, B4KF46)
  citrate = D-threo-isocitrate [RHEA:10336]

Sub-pathway: succinate from succinyl-CoA (ligase route)
Step 1 of 1: succinate--CoA ligase (ADP-forming) (EC 6.2.1.5); succinate--CoA ligase (GDP-forming) (EC 6.2.1.4). Genes: Dmoj\GI10056 (Dmoj_GI10056, B4K9E6), Dmoj\GI12510 (Dmoj_GI12510, B4KY99), Dmoj\GI14987 (Dmoj_GI14987, B4L3T9)
  succinate + ATP + CoA = succinyl-CoA + ADP + phosphate [RHEA:17661]
  GTP + succinate + CoA = succinyl-CoA + GDP + phosphate [RHEA:22120]
Step 1 of 1: succinate--CoA ligase (GDP-forming) (EC 6.2.1.4). Genes: Dmoj\GI13181 (Dmoj_GI13181, B4KVB1)
  GTP + succinate + CoA = succinyl-CoA + GDP + phosphate [RHEA:22120]

Sub-pathway: fumarate from succinate (eukaryal route)
Step 1 of 1: succinate dehydrogenase (EC 1.3.5.1). Genes: Dmoj\GI19303 (Dmoj_GI19303, B4KNG7), Dmoj\GI18459 (Dmoj_GI18459, B4KT93), Dmoj\GI14882 (Dmoj_GI14882, B4L4D1)
  a quinone + succinate = fumarate + a quinol [RHEA:40523]

Not placed at a step:
Other members. Genes: Dmoj\GI11555 (Dmoj_GI11555, B4KV43), Dmoj\GI11554 (Dmoj_GI11554, B4KV44), Dmoj\GI21814 (Dmoj_GI21814, B4L5X8), Dmoj\GI21815 (Dmoj_GI21815, B4L5X9)
